UMP biosynthesis via salvage pathway in Corvus brachyrhynchos

Class: Pyrimidine metabolism. Proteins placed by automatic annotation (unreviewed entries).

Sub-pathway: UMP from uridine
Step 1 of 1: uridine/cytidine kinase (EC 2.7.1.48). Genes: N302_00494 (A0A091EJ45), N302_06612 (A0A091ENV6), N302_00327 (A0A091EUA6), N302_13121 (A0A091FAR6)
  cytidine + ATP = CMP + ADP + H(+) [RHEA:24674]
  uridine + ATP = UMP + ADP + H(+) [RHEA:16825]

Sub-pathway: uracil from uridine (phosphorylase route)
Step 1 of 1: uridine phosphorylase (EC 2.4.2.3); pyrimidine-nucleoside phosphorylase (EC 2.4.2.2). Genes: N302_10940 (A0A091ET15), N302_06196 (A0A091EZ22)
  uridine + phosphate = alpha-D-ribose 1-phosphate + uracil [RHEA:24388]
